AGORA2 Parabacteroides distasonis ERR1022330: Tryptophan metabolism
Organism: Parabacteroides distasonis ERR1022330
8 reactions and 7 genes.
Reactions are grouped by the subsystem they have in other AGORA2 strains.

1. anthranilate synthase (ANS), EC 4.1.3.27
   chorismate + L-glutamine -> anthranilate + L-glutamate + proton + Pyruvate  (cytoplasm)
   Genes: ERR1022330.contigs.RAST.CDS.287 and ERR1022330.contigs.RAST.CDS.286

2. anthranilate phosphoribosyltransferase (ANPRT), EC 2.4.2.18
   anthranilate + 5-Phospho-alpha-D-ribose 1-diphosphate -> Diphosphate + N-(5-Phospho-D-ribosyl)anthranilate  (cytoplasm)
   Genes: ERR1022330.contigs.RAST.CDS.285

3. phosphoribosylanthranilate isomerase (PRAI), EC 5.3.1.24
   N-(5-Phospho-D-ribosyl)anthranilate <-> 1-(2-Carboxyphenylamino)-1-deoxy-D-ribulose 5-phosphate  (cytoplasm)
   Genes: ERR1022330.contigs.RAST.CDS.283

4. indole-3-glycerol-phosphate synthase (IGPS), EC 4.1.1.48
   1-(2-Carboxyphenylamino)-1-deoxy-D-ribulose 5-phosphate + proton -> C-(3-Indolyl)-glycerol 3-phosphate + Carbon dioxide + Water  (cytoplasm)
   Genes: ERR1022330.contigs.RAST.CDS.284

5. tryptophan synthase (indoleglycerol phosphate) (TRPS1), EC 4.2.1.20
   C-(3-Indolyl)-glycerol 3-phosphate + L-serine -> Glyceraldehyde 3-phosphate + Water + L-tryptophan  (cytoplasm)
   Genes: ERR1022330.contigs.RAST.CDS.288 and ERR1022330.contigs.RAST.CDS.282

6. (1S,2R)-1-C-(indol-3-yl)glycerol 3-phosphate (TRPS3r), EC 4.2.1.20
   C-(3-Indolyl)-glycerol 3-phosphate <-> Glyceraldehyde 3-phosphate + Indole  (cytoplasm)
   Genes: ERR1022330.contigs.RAST.CDS.288 and ERR1022330.contigs.RAST.CDS.282

7. tryptophan synthase (indole) (TRPS2), EC 4.2.1.122, 4.2.1.20
   Indole + L-serine -> Water + L-tryptophan  (cytoplasm)
   Genes: ERR1022330.contigs.RAST.CDS.282 and ERR1022330.contigs.RAST.CDS.288

8. anthranilate synthase 2 (ANS2), EC 4.1.3.27
   chorismate + Ammonium -> anthranilate + Water + proton + Pyruvate  (cytoplasm)
   Genes: ERR1022330.contigs.RAST.CDS.286 and ERR1022330.contigs.RAST.CDS.287